A KEGG organism pathway
Organism: Nannospalax galili (Upper Galilee mountains blind mole rat) (Eukaryotes > Animals > Mammals > Rodents)
Derived from the reference map by orthology, which does not show that the pathway is active here.

## Interactions and regulation (reference wiring, genes placed by orthology)
Key: -> activation, -| inhibition, => induced expression, =| repressed expression, --- binding, -+- dissociation, ..> indirect effect, -/- lost interaction, ... state change.
Retinoate/9-cis-Retinoic acid -/- the complex of Rarb + Rxra/Rxrb/Rxrg
the complex of Rassf1 + Rassf5 -/- Stk4
103730663 [CDKN2A] -/- the complex of Cdk4/Cdk6 + Ccnd1
the complex of Cdk4/Cdk6 + Ccnd1 phosphorylates Rb1
Kras -> Rassf1; Pik3cd group (Pik3cd, Pik3ca, Pik3cb, Pik3r2, Pik3r3, Pik3r1); Braf/Raf1/Araf
Rassf1 --- Rassf5
Rassf1 -/- Ccnd1
Pik3cd group -> Phosphatidylinositol-3,4,5-trisphosphate
Phosphatidylinositol-3,4,5-trisphosphate -> Akt3/Akt2/Akt1; Pdpk1
Pdpk1 -> Akt3/Akt2/Akt1 (phosphorylation)
Akt3/Akt2/Akt1 -| Bad; Casp9; Foxo3 (phosphorylation)
Braf/Raf1/Araf -> Map2k1/Map2k2 (phosphorylation)
Map2k1/Map2k2 -> Mapk3/Mapk1 (phosphorylation)
Mapk3/Mapk1 => Ccnd1
E2f1/E2f2/E2f3 -+- Rb1
Egf -> Egfr; Erbb2
Erbb2 -> Grb2; Pik3cd/Pik3ca/Pik3cb
Erbb2 -> Plcg1/Plcg2/103725694 [PLCG2] (phosphorylation)
Grb2 -> Sos2/Sos1
Sos2/Sos1 -> Hras/Kras/Nras
Hras/Kras/Nras -> Braf/Raf1/Araf
Plcg1/Plcg2/103725694 [PLCG2] -> Calcium cation; Diacylglycerol
Diacylglycerol -> Prkca/Prkcb/Prkcg
Prkca/Prkcb/Prkcg -> Braf/Raf1/Araf
Calcium cation -> Prkca/Prkcb/Prkcg
Pik3cd/Pik3ca/Pik3cb -> Phosphatidylinositol-3,4,5-trisphosphate
Egfr -> Grb2; Pik3cd/Pik3ca/Pik3cb
Egfr -> Plcg1/Plcg2/103725694 [PLCG2] (phosphorylation)
Tgfa -> Egfr; Erbb2
Hgf -> Met
Met -> Grb2; Pik3cd/Pik3ca/Pik3cb
Tp53 -/- Cdkn1a; Gadd45b/Gadd45a/Gadd45g; Bax; Bak1; Ddb2; Polk
Eml4/Alk -> Pik3cd/Pik3ca/Pik3cb; Jak3
Eml4/Alk -> Hras/Kras/Nras (indirect effect)
Jak3 -> Stat3/Stat5a/Stat5b (phosphorylation)
Kif5c group (Kif5c, Kif5a, Kif5b, Ret) is linked to Hras/Kras/Nras (relation type not given)

## Genes
Pik3cd (103733121): phosphatidylinositol-4,5-bisphosphate 3-kinase catalytic subunit delta [K00922; EC 2.7.1.153]
Pik3ca (103738596): phosphatidylinositol-4,5-bisphosphate 3-kinase catalytic subunit alpha [K00922; EC 2.7.1.153]
Pik3cb (103742946): phosphatidylinositol-4,5-bisphosphate 3-kinase catalytic subunit beta [K00922; EC 2.7.1.153]
Plcg1 (103747244): phospholipase C gamma 1 [K01116; EC 3.1.4.11]
Fhit (103729434): fragile histidine triad [K01522; EC 3.6.1.29]
Cdk4 (103742900): cyclin dependent kinase 4 [K02089; EC 2.7.11.22]
Cdk6 (103725210): cyclin dependent kinase 6 [K02091; EC 2.7.11.22]
Bad (103738795): BCL2 associated agonist of cell death [K02158]
Bax (103743639): BCL2 associated X, apoptosis regulator [K02159]
Pik3r2 (103726879): phosphoinositide-3-kinase regulatory subunit 2 [K02649]
Pik3r3 (103730305): phosphoinositide-3-kinase regulatory subunit 3 [K02649]
Pik3r1 (103738715): phosphoinositide-3-kinase regulatory subunit 1 [K02649]
Prkca (103742202): protein kinase C alpha [K02677; EC 2.7.11.13]
Hras (103751075): HRas proto-oncogene, GTPase [K02833]
Sos2 (103731514): SOS Ras/Rho guanine nucleotide exchange factor 2 [K03099]
Sos1 (103743944): SOS Ras/Rac guanine nucleotide exchange factor 1 [K03099]
Polk (103736569): DNA polymerase kappa [K03511; EC 2.7.7.7]
Egf (103742642): epidermal growth factor [K04357]
Egfr (103748852): epidermal growth factor receptor [K04361; EC 2.7.10.1]
Grb2 (103732729): growth factor receptor bound protein 2 [K04364]
Braf (103726107): B-Raf proto-oncogene, serine/threonine kinase [K04365; EC 2.7.11.1]
Raf1 (103751450): Raf-1 proto-oncogene, serine/threonine kinase [K04366; EC 2.7.11.1]
Map2k1 (103736801): mitogen-activated protein kinase kinase 1 [K04368; EC 2.7.12.2]
Map2k2 (103737276): mitogen-activated protein kinase kinase 2 [K04369; EC 2.7.12.2]
Mapk3 (103726390): mitogen-activated protein kinase 3 [K04371; EC 2.7.11.24]
Mapk1 (103741442): mitogen-activated protein kinase 1 [K04371; EC 2.7.11.24]
Casp9 (103725336): caspase 9 [K04399; EC 3.4.22.62]
Gadd45b (103737285): growth arrest and DNA damage inducible beta [K04402]
Gadd45a (103743354): growth arrest and DNA damage inducible alpha [K04402]
Gadd45g (103751225): growth arrest and DNA damage inducible gamma [K04402]
Stk4 (103748401): serine/threonine kinase 4 [K04411]
Tp53 (103752115): tumor protein p53 [K04451]
Akt3 (103746884): AKT serine/threonine kinase 3 [K04456; EC 2.7.11.1]
Akt2 (103750757): AKT serine/threonine kinase 2 [K04456; EC 2.7.11.1]
Akt1 (103752536): AKT serine/threonine kinase 1 [K04456; EC 2.7.11.1]
Ccnd1 (103751498): cyclin D1 [K04503]
Stat3 (103735896): signal transducer and activator of transcription 3 [K04692]
Erbb2 (103743825): erb-b2 receptor tyrosine kinase 2 [K05083; EC 2.7.10.1]
Met (103737431): MET proto-oncogene, receptor tyrosine kinase [K05099; EC 2.7.10.1]
Alk (103744649): anaplastic lymphoma receptor tyrosine kinase [K05119; EC 2.7.10.1]
Ret (103733801): ret proto-oncogene [K05126; EC 2.7.10.1]
Hgf (103730723): hepatocyte growth factor [K05460]
103725694: 1-phosphatidylinositol 4,5-bisphosphate phosphodiesterase gamma-2-like [K05859; EC 3.1.4.11]
Plcg2 (103748739): 1-phosphatidylinositol 4,5-bisphosphate phosphodiesterase gamma-2 [K05859; EC 3.1.4.11]
Pdpk1 (103743959): 3-phosphoinositide dependent protein kinase 1 [K06276; EC 2.7.11.1]
Rb1 (103726779): RB transcriptional corepressor 1 [K06618]
E2f3 (103745641): E2F transcription factor 3 [K06620]
103730663: cyclin-dependent kinase inhibitor 2A [K06621]
Cdkn1a (103739652): cyclin dependent kinase inhibitor 1A [K06625]
Kras (103736717): KRAS proto-oncogene, GTPase [K07827]
Nras (103734938): neuroblastoma RAS viral oncogene homolog [K07828]
Rassf5 (103725938): Ras association domain family member 5 [K08015]
Rxra (103742823): retinoid X receptor alpha [K08524]
Rxrb (103739713): retinoid X receptor beta [K08525]
Rxrg (103746119): retinoid X receptor gamma [K08526]
Rarb (103734263): retinoic acid receptor beta [K08528]
Tgfa (103725901): transforming growth factor alpha [K08774]
Araf (103741627): A-Raf proto-oncogene, serine/threonine kinase [K08845; EC 2.7.11.1]
E2f2 (103746411): E2F transcription factor 2 [K09389]
Foxo3 (103749566): forkhead box O3 [K09408]
Rassf1 (103750153): Ras association domain family member 1 [K09850]
Ddb2 (103742505): damage specific DNA binding protein 2 [K10140]
Kif5c (103727324): kinesin family member 5C [K10396; EC 5.6.1.3]
Kif5a (103742909): kinesin family member 5A [K10396; EC 5.6.1.3]
Kif5b (103748005): kinesin family member 5B [K10396; EC 5.6.1.3]
Jak3 (103726892): Janus kinase 3 [K11218; EC 2.7.10.2]
Stat5a (103735895): signal transducer and activator of transcription 5A [K11223]
Stat5b (103735893): signal transducer and activator of transcription 5B [K11224]
Bak1 (103739733): BCL2 antagonist/killer 1 [K14021]
Eml4 (103736385): echinoderm microtubule associated protein like 4 [K15420]
E2f1 (103751571): E2F transcription factor 1 [K17454]
Prkcb (103746928): protein kinase C beta [K19662; EC 2.7.11.13]
Prkcg (103729666): protein kinase C gamma [K19663; EC 2.7.11.13]

The pathway described above: Non-small cell lung cancer - Nannospalax galili (Upper Galilee mountains blind mole rat)
KEGG pathway ngi05223
Class: Human Diseases > Cancer: specific types

Lung cancer is a leading cause of cancer death among men and women in industrialized countries. Non-small-cell lung cancer (NSCLC) accounts for approximately 85% of lung cancer and represents a heterogeneous group of cancers, consisting mainly of squamous cell (SCC), adeno (AC) and large-cell carcinoma. Molecular mechanisms altered in NSCLC include activation of oncogenes, such as K-RAS, EGFR and EML4-ALK, and inactivation of tumorsuppressor genes, such as p53, p16INK4a, RAR-beta, and RASSF1. Point mutations within the K-RAS gene inactivate GTPase activity and the p21-RAS protein continuously transmits growth signals to the nucleus. Mutations or overexpression of EGFR leads to a proliferative advantage. EML4-ALK fusion leads to constitutive ALK activation, which causes cell proliferation, invasion, and inhibition of apoptosis. Inactivating mutation of p53 can lead to more rapid proliferation and reduced apoptosis. The protein encoded by the p16INK4a inhibits formation of CDK-cyclin-D complexes by competitive binding of CDK4 and CDK6. Loss of p16INK4a expression is a common feature of NSCLC. RAR-beta is a nuclear receptor that bears vitamin-A-dependent transcriptional activity. RASSF1A is able to form heterodimers with Nore-1, an RAS effector.Therefore loss of RASSF1A might shift the balance of RAS activity towards a growth-promoting effect.
